# Protein modification > phosphorylation > protein aspartate phosphatase superfamily > FCP phosphatase families

Organism: Carpinus fangiana
Source: MapMan bin assignment (PLAZA 5.0)

Protein modification > phosphorylation > protein aspartate phosphatase superfamily > FCP phosphatase families > subcluster B phosphatase (1):
- Cfa001014

Protein modification > phosphorylation > protein aspartate phosphatase superfamily > FCP phosphatase families > subcluster E phosphatase (2):
- Cfa001315
- Cfa017201

Protein modification > phosphorylation > protein aspartate phosphatase superfamily > FCP phosphatase families > subcluster G phosphatase (1):
Cfa020209

Protein modification > phosphorylation > protein aspartate phosphatase superfamily > FCP phosphatase families > subcluster H/CPL1-2 phosphatase (3):
Cfa000412, Cfa017219, Cfa017220

Protein modification > phosphorylation > protein aspartate phosphatase superfamily > FCP phosphatase families > subcluster H/CPL3-4 phosphatase (3):
Cfa009433, Cfa024917, Cfa019391

Protein modification > phosphorylation > protein aspartate phosphatase superfamily > FCP phosphatase families > subcluster I phosphatase (5):
Cfa019352, Cfa007680, Cfa016521, Cfa016523, Cfa016522

Protein modification > phosphorylation > protein aspartate phosphatase superfamily > FCP phosphatase families > subcluster J phosphatase (1):
- Cfa005485

Identifier: 18.4.26.1
Parent bin: Protein modification > phosphorylation > protein aspartate phosphatase superfamily
Child terms with annotated genes: Protein modification > phosphorylation > protein aspartate phosphatase superfamily > FCP phosphatase families > subcluster B phosphatase (1); Protein modification > phosphorylation > protein aspartate phosphatase superfamily > FCP phosphatase families > subcluster E phosphatase (2); Protein modification > phosphorylation > protein aspartate phosphatase superfamily > FCP phosphatase families > subcluster G phosphatase (1); Protein modification > phosphorylation > protein aspartate phosphatase superfamily > FCP phosphatase families > subcluster H/CPL1-2 phosphatase (3); Protein modification > phosphorylation > protein aspartate phosphatase superfamily > FCP phosphatase families > subcluster H/CPL3-4 phosphatase (3); Protein modification > phosphorylation > protein aspartate phosphatase superfamily > FCP phosphatase families > subcluster I phosphatase (5); Protein modification > phosphorylation > protein aspartate phosphatase superfamily > FCP phosphatase families > subcluster J phosphatase (1)
